Iron-sulfur cluster biosynthesis in Methanoculleus thermophilus

Class: Cofactor biosynthesis. Proteins placed by automatic annotation (unreviewed entries).

Member: cysteine desulfurase (EC 2.8.1.7). Genes: iscS (SAMN04488571_104103, A0A1G8ZD91), iscS (SAMN04488571_105196, A0A1G9A6N0)
  (sulfur carrier)-H + L-cysteine = (sulfur carrier)-SH + L-alanine [RHEA:43892]
